# Coenzyme metabolism > tetrapyrrole biosynthesis > protoporphyrin IX formation > coproporphyrinogen III oxidase activities > oxygen-independent coproporphyrinogen III oxidase (HemN)

Organism: Zea mays
Source: MapMan bin assignment (MapMan store resource 537)

Genes assigned to this bin (1):
- LOC100285830 (uncharacterized LOC100285830)

Identifier: 7.12.4.2.2
Parent bin: Coenzyme metabolism > tetrapyrrole biosynthesis > protoporphyrin IX formation > coproporphyrinogen III oxidase activities
